Protoporphyrin-IX biosynthesis in Nocardioides marmoriginsengisoli

Class: Porphyrin-containing compound metabolism. Proteins placed by automatic annotation (unreviewed entries).

Sub-pathway: 5-aminolevulinate from L-glutamyl-tRNA(Glu)
Step 1 of 2: glutamyl-tRNA reductase (EC 1.2.1.70). Genes: hemA (EFK50_10835, A0A3N0CFN2)
  (S)-4-amino-5-oxopentanoate + tRNA(Glu) + NADP(+) = L-glutamyl-tRNA(Glu) + NADPH + H(+) [RHEA:12344]
Step 2 of 2: glutamate-1-semialdehyde 2,1-aminomutase (EC 5.4.3.8). Genes: hemL (EFK50_10860, A0A3N0CFP1)
  (S)-4-amino-5-oxopentanoate = 5-aminolevulinate [RHEA:14265]

Sub-pathway: coproporphyrinogen-III from 5-aminolevulinate
Step 1 of 4: porphobilinogen synthase (EC 4.2.1.24). Genes: hemB (EFK50_10850, A0A3N0CFQ1)
  2 5-aminolevulinate = porphobilinogen + 2 H2O + H(+) [RHEA:24064]
Step 4 of 4: uroporphyrinogen decarboxylase (EC 4.1.1.37). Genes: hemE (EFK50_06555, A0A3N0CLH2)
  uroporphyrinogen III + 4 H(+) = coproporphyrinogen III + 4 CO2 [RHEA:19865]
